Pathway: Pentose and glucuronate interconversions - Carya illinoinensis (pecan)
KEGG pathway cill00040
Organism: Carya illinoinensis (pecan) (Eukaryotes > Plants > Eudicots > Walnut family)
The steps and any description are KEGG's general ones. This genome's genes are matched to them by orthology.
Class: Metabolism > Carbohydrate metabolism

Pectin degradation (module M00081, complete in this genome):
(1) Pectin => Pectate. Pectin + n H2O <=> n Methanol + Pectate (R02362, EC 3.1.1.11). Catalysed by pectinesterase: 122276723, 122294661, 122294698, 122311494, 122312967, 122299922, 122279762, 122300866, 122315026, 122315061, 122315117, 122281295, 122302433, 122288992, 122316984, 122317105, 122317144, 122317190, 122317523, 122304214, 122304454, 122317958, 122291201, 122307150, 122319362, 122319366, 122291835, 122307767, 122307857, 122308065, 122308331, 122308373, 122293299, 122293890, 122306671.
(2) Pectate => Digalacturonate. Pectate + H2O <=> Digalacturonate + Pectate (R02360, EC 3.2.1.15). Catalysed by polygalacturonase: 122295179, 122277239, 122278256, 122278258, 122278661, 122311887, 122300627, 122281516, 122281517, 122281518, 122282487, 122303151, 122303739, 122317160, 122319393, 122292091.
(3) Digalacturonate => D-Galacturonate. Digalacturonate + H2O <=> 2 D-Galacturonate (R07413, EC 3.2.1.67). Catalysed by galacturan 1,4-alpha-galacturonidase: 122294655, 122278394, 122311503, 122302645, 122316310, 122282838, 122289337, 122289338, 122305449, 122305450, 122305452, 122305453, 122305455, 122305799, 122305801, 122305802, 122306554, 122319415, 122307842, 122307864, 122307877, 122307914, 122308811, 122306556.

UDP-GlcA biosynthesis, myo-inositol => GlcA => UDP-GlcA (module M00994, complete in this genome):
(1) myo-Inositol => D-Glucuronate. myo-Inositol + Oxygen <=> D-Glucuronate + H2O (R01184, EC 1.13.99.1). Catalysed by inositol oxygenase: 122281692, 122300995, 122304408, 122307951, 122310784.
(2) D-Glucuronate <=> D-Glucuronate 1-phosphate. ATP + D-Glucuronate <=> ADP + D-Glucuronate 1-phosphate (R01476, EC 2.7.1.43). Catalysed by glucuronokinase: 122302659, 122308512.
(3) D-Glucuronate 1-phosphate <=> UDP-glucuronate. UTP + D-Glucuronate 1-phosphate <=> Diphosphate + UDP-glucuronate (R01381, EC 2.7.7.64). Catalysed by UDP-sugar pyrophosphorylase: 122296207, 122299491.

Further reactions:
UDP-glucose <=> UDP-glucuronate. UDP-glucose + H2O + 2 NAD+ <=> UDP-glucuronate + 2 NADH + 2 H+ (R00286, EC 1.1.1.22). Catalysed by UDPglucose 6-dehydrogenase: 122310874, 122313680, 122281417, 122303083, 122307542.
D-Glucuronate <=> L-Gulonate. L-Gulonate + NADP+ <=> D-Glucuronate + NADPH + H+ (R01481, EC 1.1.1.2). Catalysed by alcohol dehydrogenase (NADP+): 122309980, 122277229, 122279401, 122275207, 122275843.
Xylitol <=> D-Xylulose. Xylitol + NAD+ <=> D-Xylulose + NADH + H+ (R01896, EC 1.1.1.14). Catalysed by L-iditol 2-dehydrogenase: 122303190, 122303188.
D-Xylulose <=> D-Xylulose 5-phosphate. ATP + D-Xylulose <=> ADP + D-Xylulose 5-phosphate (R01639, EC 2.7.1.17). Catalysed by xylulokinase: 122297228.
D-Glucose 1-phosphate => UDP-glucose. UTP + D-Glucose 1-phosphate <=> Diphosphate + UDP-glucose (R00289, EC 2.7.7.64, 2.7.7.9). Catalysed by UTP--glucose-1-phosphate uridylyltransferase: 122300113, 122302954, 122307728; UDP-sugar pyrophosphorylase: 122296207, 122299491.
D-Xylose <=> D-Xylulose (R01432, EC 5.3.1.5). Catalysed by xylose isomerase: 122315293, 122318326.
Pectate => D-Galacturonate. Pectate + H2O <=> D-Galacturonate + Pectate (R01982, EC 3.2.1.15, 3.2.1.67). Catalysed by polygalacturonase: 122295179, 122277239, 122278256, 122278258, 122278661, 122311887, 122300627, 122281516, 122281517, 122281518, 122282487, 122303151, 122303739, 122317160, 122319393, 122292091; galacturan 1,4-alpha-galacturonidase: 122294655, 122278394, 122311503, 122302645, 122316310, 122282838, 122289337, 122289338, 122305449, 122305450, 122305452, 122305453, 122305455, 122305799, 122305801, 122305802, 122306554, 122319415, 122307842, 122307864, 122307877, 122307914, 122308811, 122306556.
Pectate => 4-(4-Deoxy-alpha-D-gluc-4-enuronosyl)-D-galacturonate. Pectate <=> 4-(4-Deoxy-alpha-D-gluc-4-enuronosyl)-D-galacturonate + Pectate (R02361, EC 4.2.2.2). Catalysed by pectate lyase: 122278080, 122311529, 122311973, 122280115, 122280406, 122300297, 122314101, 122281181, 122281208, 122301268, 122301361, 122302491, 122282828, 122302679, 122316570, 122288285, 122303723, 122290483, 122307726, 122275408.
D-Ribulose 5-phosphate <=> D-Xylulose 5-phosphate (R01529, EC 5.1.3.1). Catalysed by ribulose-phosphate 3-epimerase: 122281153, 122306598.
D-Ribulose <=> D-Ribulose 5-phosphate. ATP + D-Ribulose <=> ADP + D-Ribulose 5-phosphate (R01526, EC 2.7.1.47). Catalysed by D-ribulokinase: 122316031; D-ribulokinase: 122311211.

Modules complete in this genome:
Pectin degradation (M00081)
UDP-GlcA biosynthesis, myo-inositol => GlcA => UDP-GlcA (M00994)
